EMBL GEMs Tepidibacillus decaturensis Z9: Pyrimidine metabolism
Organism: Tepidibacillus decaturensis Z9
5 reactions and 4 genes.
The model file names no subsystems; reactions are grouped by the subsystem or pathway that their identifiers have in BiGG, VMH, KEGG or MetaCyc, so a group may be only a fragment of its pathway.

1. DCMP deaminase (DCMPDA), EC 3.5.4.12
   DCMP + H+ + H2O <=> DUMP + Ammonium  (cytosol)
   Genes: WP_068727429.1

2. Thymidylate synthase (FAD dependent) (TMDS3), EC 2.1.1.148
   DUMP + H+ + 5,10-Methylenetetrahydrofolate + NADPH => DTMP + NADP+ + 5,6,7,8-Tetrahydrofolate  (cytosol)
   Genes: WP_068725671.1

3. ITP:cytidine 5'-phosphotransferase (ITCY), EC 2.7.1.48
   Cytidine + ITP => CMP + H+ + IDP  (cytosol)
   Genes: WP_068723250.1

4. Nucleoside-triphosphatase (UTP) (NTP7), EC 3.6.1.5
   H2O + UTP => H+ + Phosphate + UDP  (cytosol)
   Genes: WP_068724291.1

5. Uridine kinase (ITP:Uridine) (URIK3), EC 2.7.1.48
   ITP + Uridine => H+ + IDP + UMP  (cytosol)
   Genes: WP_068723250.1